pyridine nucleotide cycling (plants) in Penicillium digitatum
Subsystem of Pdigitatum (Penicillium-GEMs), a genome-scale metabolic model of Penicillium digitatum. It holds 3 reactions and 3 genes.
The model file names no subsystems; reactions are grouped by the subsystem or pathway that their identifiers have in BiGG, VMH, KEGG or MetaCyc, so a group may be only a fragment of its pathway.

- H2O + 1-(beta-D ribofuranosyl)nicotinamide -> nicotinamide + H+ + D-ribofuranose in the CCO-CYTOSOL. nicotinamide-beta-riboside hydrolase, encoded by 6054.
- H+ + D-ribulose 1-phosphate + nicotinate -> phosphate + beta-D-ribosylnicotinate in the CCO-CYTOSOL. no name RXN-8442, encoded by 3957.
- beta-D-ribosylnicotinate + ATP -> H+ + ADP + beta-nicotinate D-ribonucleotide in the CCO-CYTOSOL. no name ENZRXN-19862, encoded by 8443.

Genes: 6054, 8443, 3957